Organism: Zhongshania antarctica. Proteins placed by automatic annotation (unreviewed entries).

Sub-pathway: 7,8-diaminononanoate from 8-amino-7-oxononanoate (SAM route)
Step 1 of 1: adenosylmethionine--8-amino-7-oxononanoate transaminase (EC 2.6.1.62). Genes: bioA (HNQ57_000081, A0A840R008)
  (8S)-8-amino-7-oxononanoate + S-adenosyl-L-methionine = S-adenosyl-4-methylsulfanyl-2-oxobutanoate + (7R,8S)-7,8-diammoniononanoate [RHEA:16861]

Sub-pathway: biotin from 7,8-diaminononanoate
Step 1 of 2: dethiobiotin synthase (EC 6.3.3.3). Genes: bioD (HNQ57_002896, A0A840R810)
  (7R,8S)-7,8-diammoniononanoate + CO2 + ATP = (4R,5S)-dethiobiotin + ADP + phosphate + 3 H(+) [RHEA:15805]
Step 2 of 2: biotin synthase (EC 2.8.1.6). Genes: bioB (HNQ57_002891, A0A840R8D7)
  (4R,5S)-dethiobiotin + (sulfur carrier)-SH + 2 reduced [2Fe-2S]-[ferredoxin] + 2 S-adenosyl-L-methionine = (sulfur carrier)-H + biotin + 2 5'-deoxyadenosine + 2 L-methionine + 2 oxidized [2Fe-2S]-[ferredoxin] [RHEA:22060]

Not placed at a step:
Member: malonyl-[acyl-carrier protein] O-methyltransferase (EC 2.1.1.197). Genes: bioC (HNQ57_002893, A0A840R816)
  malonyl-[ACP] + S-adenosyl-L-methionine = malonyl-[ACP] methyl ester + S-adenosyl-L-homocysteine [RHEA:17105]
Member: 8-amino-7-oxononanoate synthase (EC 2.3.1.47). Genes: bioF (HNQ57_002892, A0A840R896)
  6-carboxyhexanoyl-[ACP] + L-alanine + H(+) = (8S)-8-amino-7-oxononanoate + holo-[ACP] + CO2 [RHEA:42288]

Pathway: biotin biosynthesis (cofactor biosynthesis) in Zhongshania antarctica.
